Organism: Thermosediminibacter oceani DSM 16646, genome GCF_000144645.1 (Clostridia); 4 of 11 orthologous groups of one pathway present.

- IlvA, Threonine deaminase (COG1171; EC 4.3.1.19): TOCE_RS09085 (WP_013276556.1, 402 aa)
- LeuA, Isopropylmalate synthase (COG0119; EC 2.3.3.13): TOCE_RS01940 (WP_013275209.1, 339 aa)
- IlvE, Branched-chain amino acid aminotransferase (COG0115; EC 2.6.1.42): TOCE_RS04230 (WP_013275653.1, 283 aa), TOCE_RS04350 (WP_013275678.1, 294 aa)
- AspB, Alanine aminotransferase (COG0436; EC 2.6.1.2): TOCE_RS05075 (WP_013275821.1, 387 aa), TOCE_RS05850 (WP_013275970.1, 399 aa), TOCE_RS07600 (WP_013276288.1, 391 aa)
Not found in this genome: IlvB (COG0028), IlvH (COG0440), IlvC (COG0059), IlvD (COG0129), LeuC (COG0065), LeuD (COG0066), TyrB (COG1448)

Pathway or system: Isoleucine, leucine, valine biosynthesis.
